Homocysteine biosynthesis

Organism: Nelumbo nucifera
Source: Plant Reactome R-NNU-1119450; GO: obsolete homocysteine biosynthetic process (GO:0071268)

Inferred computationally, by protein orthology, from the curated rice pathway; names of forms and residue numbers follow that pathway's proteins.

Part of: Amino acid biosynthesis

Steps:

Reaction 1: Homoserine O-acetyltransferase
homoserine + Ac-CoA → O-acetyl-L-homoserine + CoA-SH
Takes place in: cytosol
Catalyst: NNU_17187-RA, homoserine O-acetyltransferase activity (EC 2.3.1.31)
Where:
  homoserine = L-homoserine
  Ac-CoA = acetyl-CoA(4-)
  CoA-SH = coenzyme A(4-)

Members (1): NNU_17187-RA